Organism: Secale cereale
Source: MapMan bin assignment (PLAZA 5.0)

Genes assigned to this bin (2):
- GWHGASIY001010
- GWHGASIY003700

MapMan bin: Lipid metabolism > glycerolipid biosynthesis > triacylglycerol > acyl-CoA:diacylglycerol acyltransferase activities > cytosolic acyl-CoA:diacylglycerol acyltransferase (DGAT3)
Identifier: 5.2.3.1.3
Parent bin: Lipid metabolism > glycerolipid biosynthesis > triacylglycerol > acyl-CoA:diacylglycerol acyltransferase activities
